# One carbon pool by folate - Babesia bovis
KEGG pathway bbo00670
Organism: Babesia bovis (Eukaryotes > Protists > Alveolates > Apicomplexans)
Derived from the reference map by orthology, which does not show that the pathway is active here.
Class: Metabolism > Metabolism of cofactors and vitamins

## Reactions
Tetrahydrofolate <=> 5,10-Methylenetetrahydrofolate. 5,10-Methylenetetrahydrofolate + Glycine + H2O <=> Tetrahydrofolate + L-Serine (R00945, EC 2.1.2.1). Catalysed by glycine hydroxymethyltransferase: BBOV_IV005840.
5,10-Methylenetetrahydrofolate <=> Dihydrofolate. dUMP + 5,10-Methylenetetrahydrofolate <=> Dihydrofolate + dTMP (R02101, EC 2.1.1.45). Catalysed by dihydrofolate reductase / thymidylate synthase: BBOV_II000780.
Dihydrofolate <=> Tetrahydrofolate. Tetrahydrofolate + NAD+ <=> Dihydrofolate + NADH + H+ (R00936, EC 1.5.1.3). Catalysed by dihydrofolate reductase / thymidylate synthase: BBOV_II000780.
Dihydrofolate <=> Tetrahydrofolate. Tetrahydrofolate + NADP+ <=> Dihydrofolate + NADPH + H+ (R00939, EC 1.5.1.3). Catalysed by dihydrofolate reductase / thymidylate synthase: BBOV_II000780.
Folate => Tetrahydrofolate. Tetrahydrofolate + 2 NAD+ <=> Folate + 2 NADH + 2 H+ (R00937, EC 1.5.1.3). Catalysed by dihydrofolate reductase / thymidylate synthase: BBOV_II000780.
Folate => Tetrahydrofolate. Tetrahydrofolate + 2 NADP+ <=> Folate + 2 NADPH + 2 H+ (R00940, EC 1.5.1.3). Catalysed by dihydrofolate reductase / thymidylate synthase: BBOV_II000780.
Folate <=> Dihydrofolate. Dihydrofolate + NAD+ <=> Folate + NADH + H+ (R02235, EC 1.5.1.3). Catalysed by dihydrofolate reductase / thymidylate synthase: BBOV_II000780.
Folate <=> Dihydrofolate. Dihydrofolate + NADP+ <=> Folate + NADPH + H+ (R02236, EC 1.5.1.3). Catalysed by dihydrofolate reductase / thymidylate synthase: BBOV_II000780.

## Compounds on the reference map, across all species
Tetrahydrofolate; 5,10-Methylenetetrahydrofolate; 10-Formyltetrahydrofolate; Dihydrofolate; 5-Methyltetrahydrofolate; 5,10-Methenyltetrahydrofolate; Folate; 5-Formiminotetrahydrofolate; Folinic acid

## Related pathways
Folate biosynthesis
